Membrane Lipid Metabolism in Clostridium citroniae WAL 17108
Subsystem of EMBL GEMs Clostridium citroniae WAL 17108, a genome-scale metabolic model of Clostridium citroniae WAL 17108. It holds 47 reactions and 18 genes.
The model file names no subsystems; reactions are grouped by the subsystem or pathway that their identifiers have in BiGG, VMH, KEGG or MetaCyc, so a group may be only a fragment of its pathway.

1. Acyl-CoA dehydrogenase (butanoyl-CoA), EC 1.3.99.3
   Butanoyl-CoA + FAD ⇌ Crotonoyl-CoA + FADH2  (cytosol)
   Genes: WP_007861920.1

2. 3-hydroxyacyl-CoA dehydratase (3-hydroxybutanoyl-CoA), EC 4.2.1.55
   (S)-3-Hydroxybutanoyl-CoA ⇌ Crotonoyl-CoA + H2O  (cytosol)
   Genes: WP_007862300.1 or WP_007862303.1 or WP_007862307.1 or WP_007869631.1

3. Acyl-CoA dehydrogenase (hexanoyl-CoA), EC 1.3.99.3
   FAD + Hexanoyl-CoA (n-C6:0CoA) ⇌ FADH2 + Trans-Hex-2-enoyl-CoA  (cytosol)
   Genes: WP_007861920.1

4. 3-hydroxyacyl-CoA dehydratase (3-hydroxyhexanoyl-CoA), EC 4.2.1.74
   (S)-3-Hydroxyhexanoyl-CoA ⇌ H2O + Trans-Hex-2-enoyl-CoA  (cytosol)
   Genes: WP_007862300.1 or WP_007862303.1 or WP_007862307.1 or WP_007869631.1

5. Acyl-CoA dehydrogenase (octanoyl-CoA), EC 1.3.99.3
   FAD + Octanoyl-CoA (n-C8:0CoA) ⇌ FADH2 + Trans-Oct-2-enoyl-CoA  (cytosol)
   Genes: WP_007861920.1

6. 3-hydroxyacyl-CoA dehydratase (3-hydroxyoctanoyl-CoA), EC 4.2.1.74
   (S)-3-Hydroxyoctanoyl-CoA ⇌ H2O + Trans-Oct-2-enoyl-CoA  (cytosol)
   Genes: WP_007862300.1 or WP_007862303.1 or WP_007862307.1 or WP_007869631.1

7. Acyl-CoA dehydrogenase (dodecanoyl-CoA), EC 1.3.99.3
   Dodecanoyl-CoA (n-C12:0CoA) + FAD → Trans-Dodec-2-enoyl-CoA + FADH2  (cytosol)
   Genes: WP_007861920.1

8. 3-hydroxyacyl-CoA dehydratase (3-hydroxydodecanoyl-CoA), EC 4.2.1.74
   (S)-3-Hydroxydodecanoyl-CoA ⇌ Trans-Dodec-2-enoyl-CoA + H2O  (cytosol)
   Genes: WP_007862300.1 or WP_007862303.1 or WP_007862307.1 or WP_007869631.1

9. Acyl-CoA dehydrogenase (tetradecanoyl-CoA), EC 1.3.99.3
   FAD + Tetradecanoyl-CoA (n-C14:0CoA) ⇌ FADH2 + Trans-Tetradec-2-enoyl-CoA  (cytosol)
   Genes: WP_007861920.1

10. 3-cis-2-trans-enoyl-CoA isomerase, EC 5.3.3.8
   Tetradecenoyl-CoA (n-C14:1CoA) ⇌ Trans-Tetradec-2-enoyl-CoA  (cytosol)
   Genes: WP_007861070.1 or WP_007862300.1 or WP_007862303.1 or WP_007862307.1

11. 3-hydroxyacyl-CoA dehydratase (3-hydroxytetradecanoyl-CoA), EC 4.2.1.74
   (S)-3-Hydroxytetradecanoyl-CoA ⇌ H2O + Trans-Tetradec-2-enoyl-CoA  (cytosol)
   Genes: WP_007862300.1 or WP_007862303.1 or WP_007862307.1 or WP_007869631.1

12. Acyl-CoA dehydrogenase (octadecanoyl-CoA)
   FAD + Stearoyl-CoA (n-C18:0CoA) ⇌ FADH2 + Trans-Octadec-2-enoyl-CoA  (cytosol)
   Genes: WP_007861920.1

13. 3-cis-2-trans-enoyl-CoA isomerase, EC 5.3.3.8
   Octadecenoyl-CoA (n-C18:1CoA) ⇌ Trans-Octadec-2-enoyl-CoA  (cytosol)
   Genes: WP_007861070.1 or WP_007862300.1 or WP_007862303.1 or WP_007862307.1

14. 3-hydroxyacyl-CoA dehydratase (3-hydroxyoctadecanoyl-CoA), EC 4.2.1.134
   (S)-3-Hydroxyoctadecanoyl-CoA ⇌ H2O + Trans-Octadec-2-enoyl-CoA  (cytosol)
   Genes: WP_007862300.1 or WP_007862303.1 or WP_007862307.1

15. 3-cis-2-trans-enoyl-CoA isomerase, EC 5.3.3.8
   Hexadecenoyl-CoA (n-C16:1CoA) ⇌ Trans-Hexadec-2-enoyl-CoA  (cytosol)
   Genes: WP_007861070.1 or WP_007862300.1 or WP_007862303.1 or WP_007862307.1

16. Acyl-CoA dehydrogenase (hexadecanoyl-CoA), EC 1.3.99.3
   FAD + Palmitoyl-CoA (n-C16:0CoA) ⇌ FADH2 + Trans-Hexadec-2-enoyl-CoA  (cytosol)
   Genes: WP_007861920.1

17. 3-hydroxyacyl-CoA dehydratase (3-hydroxyhexadecanoyl-CoA), EC 4.2.1.74
   (S)-3-Hydroxyhexadecanoyl-CoA ⇌ H2O + Trans-Hexadec-2-enoyl-CoA  (cytosol)
   Genes: WP_007862300.1 or WP_007862303.1 or WP_007862307.1 or WP_007869631.1

18. 3-hydroxyacyl-CoA dehydrogenase (acetoacetyl-CoA), EC 1.1.1.35
   (S)-3-Hydroxybutanoyl-CoA + NAD+ → Acetoacetyl-CoA + H+ + NADH  (cytosol)
   Genes: WP_007861070.1

19. Acetyl-CoA C-acetyltransferase, EC 2.3.1.9
   2 Acetyl-CoA ⇌ Acetoacetyl-CoA + CoA  (cytosol)
   Genes: WP_007859783.1 or WP_007859794.1 or WP_007865161.1 or ABID13_RS10915

20. 3-hydroxyacyl-CoA dehydrogenase (3-oxooctadecanoyl-CoA), EC 1.1.1.35
   (S)-3-Hydroxyoctadecanoyl-CoA + NAD+ → 3-Oxooctadecanoyl-CoA + H+ + NADH  (cytosol)
   Genes: WP_007861070.1

21. Acetyl-CoA acyltransferase (hexadecanoyl-CoA), (r)
   3-Oxooctadecanoyl-CoA + CoA ⇌ Acetyl-CoA + Palmitoyl-CoA (n-C16:0CoA)  (cytosol)
   Genes: WP_007859783.1 or WP_007859794.1

22. Acetyl-CoA C-acyltransferase (butanoyl-CoA) (r), EC 2.3.1.9
   Acetyl-CoA + Butanoyl-CoA ⇌ 3-Oxohexanoyl-CoA + CoA  (cytosol)
   Genes: WP_007859783.1 or WP_007859794.1 or ABID13_RS10915

23. 3-hydroxyacyl-CoA dehydrogenase (3-oxohexanoyl-CoA), EC 1.1.1.35
   3-Oxohexanoyl-CoA + H+ + NADH ⇌ (S)-3-Hydroxyhexanoyl-CoA + NAD+  (cytosol)
   Genes: WP_082197775.1

24. 3-hydroxyacyl-CoA dehydrogenase (3-oxohexanoyl-CoA), EC 1.1.1.35
   (S)-3-Hydroxyhexanoyl-CoA + NAD+ → 3-Oxohexanoyl-CoA + H+ + NADH  (cytosol)
   Genes: WP_007861070.1

25. Acetyl-CoA C-acyltransferase (hexanoyl-CoA) (r), EC 2.3.1.9
   Acetyl-CoA + Hexanoyl-CoA (n-C6:0CoA) ⇌ 3-Oxooctanoyl-CoA + CoA  (cytosol)
   Genes: WP_007859783.1 or WP_007859794.1 or ABID13_RS10915

26. 3-hydroxyacyl-CoA dehydrogenase (3-oxooctanoyl-CoA), EC 1.1.1.35
   3-Oxooctanoyl-CoA + H+ + NADH ⇌ (S)-3-Hydroxyoctanoyl-CoA + NAD+  (cytosol)
   Genes: WP_082197775.1

27. 3-hydroxyacyl-CoA dehydrogenase (3-oxooctanoyl-CoA), EC 1.1.1.35
   (S)-3-Hydroxyoctanoyl-CoA + NAD+ → 3-Oxooctanoyl-CoA + H+ + NADH  (cytosol)
   Genes: WP_007861070.1

28. Acetyl-CoA C-acyltransferase (octanoyl-CoA) (r), EC 2.3.1.9
   Acetyl-CoA + Octanoyl-CoA (n-C8:0CoA) ⇌ 3-Oxodecanoyl-CoA + CoA  (cytosol)
   Genes: WP_007859783.1 or WP_007859794.1 or ABID13_RS10915

29. 3-hydroxyacyl-CoA dehydrogenase (3-oxodecanoyl-CoA), EC 1.1.1.35
   3-Oxodecanoyl-CoA + H+ + NADH ⇌ (S)-3-Hydroxydecanoyl-CoA + NAD+  (cytosol)
   Genes: WP_082197775.1

30. 3-hydroxyacyl-CoA dehydratase (3-hydroxydecanoyl-CoA), EC 4.2.1.74
   (S)-3-Hydroxydecanoyl-CoA ⇌ Trans-Dec-2-enoyl-CoA + H2O  (cytosol)
   Genes: WP_007862300.1 or WP_007862303.1 or WP_007862307.1 or WP_007869631.1

31. Acyl-CoA dehydrogenase (decanoyl-CoA), EC 1.3.99.3
   Decanoyl-CoA (n-C10:0CoA) + FAD ⇌ Trans-Dec-2-enoyl-CoA + FADH2  (cytosol)
   Genes: WP_007861920.1

32. 3-hydroxyacyl-CoA dehydrogenase (3-oxodecanoyl-CoA), EC 1.1.1.35
   (S)-3-Hydroxydecanoyl-CoA + NAD+ → 3-Oxodecanoyl-CoA + H+ + NADH  (cytosol)
   Genes: WP_007861070.1

33. Acetyl-CoA C-acyltransferase (dodecanoyl-CoA) (r), EC 2.3.1.9
   Acetyl-CoA + Dodecanoyl-CoA (n-C12:0CoA) ⇌ 3-Oxotetradecanoyl-CoA + CoA  (cytosol)
   Genes: WP_007859783.1 or WP_007859794.1 or ABID13_RS10915

34. 3-hydroxyacyl-CoA dehydrogenase (3-oxotetradecanoyl-CoA), EC 1.1.1.35
   3-Oxotetradecanoyl-CoA + H+ + NADH ⇌ (S)-3-Hydroxytetradecanoyl-CoA + NAD+  (cytosol)
   Genes: WP_082197775.1

35. 3-hydroxyacyl-CoA dehydrogenase (3-oxotetradecanoyl-CoA), EC 1.1.1.35
   (S)-3-Hydroxytetradecanoyl-CoA + NAD+ → 3-Oxotetradecanoyl-CoA + H+ + NADH  (cytosol)
   Genes: WP_007861070.1

36. Acetyl-CoA C-acyltransferase (tetradecanoyl-CoA) (r), EC 2.3.1.9
   Acetyl-CoA + Tetradecanoyl-CoA (n-C14:0CoA) ⇌ 3-Oxohexadecanoyl-CoA + CoA  (cytosol)
   Genes: WP_007859783.1 or WP_007859794.1 or ABID13_RS10915

37. 3-hydroxyacyl-CoA dehydrogenase (3-oxohexadecanoyl-CoA), EC 1.1.1.35
   3-Oxohexadecanoyl-CoA + H+ + NADH ⇌ (S)-3-Hydroxyhexadecanoyl-CoA + NAD+  (cytosol)
   Genes: WP_082197775.1

38. 3-hydroxyacyl-CoA dehydrogenase (3-oxohexadecanoyl-CoA), EC 1.1.1.35
   (S)-3-Hydroxyhexadecanoyl-CoA + NAD+ → 3-Oxohexadecanoyl-CoA + H+ + NADH  (cytosol)
   Genes: WP_007861070.1

39. Acetyl-CoA carboxylase, EC 6.4.1.2
   Acetyl-CoA + ATP + Bicarbonate → ADP + H+ + Malonyl-CoA + Phosphate  (cytosol)
   Genes: ABID13_RS18065 and ABID13_RS18070 and WP_007870498.1

40. Malonyl-CoA-ACP transacylase, EC 2.3.1.86
   Acyl carrier protein + Malonyl-CoA ⇌ CoA + Malonyl-[acyl-carrier protein]  (cytosol)
   Genes: acpP and WP_007870506.1

41. Beta-ketoacyl-ACP synthase, EC 2.3.1.86
   Acetyl-ACP + H+ + Malonyl-[acyl-carrier protein] → Acyl carrier protein + Acetoacetyl-ACP + CO2  (cytosol)
   Genes: fabF or ABID13_RS18110

42. Acetyl-CoA ACP transacylase, EC 2.3.1.86
   Acyl carrier protein + Acetyl-CoA ⇌ Acetyl-ACP + CoA  (cytosol)
   Genes: ABID13_RS18110 or (acpP and ABID13_RS18110)

43. Beta-ketoacyl-ACP synthase (2), EC 2.3.1.180
   Acetyl-CoA + H+ + Malonyl-[acyl-carrier protein] → Acetoacetyl-ACP + CO2 + CoA  (cytosol)
   Genes: ABID13_RS18110

44. Malonyl-ACP decarboxylase, EC 4.1.1.87
   H+ + Malonyl-[acyl-carrier protein] → Acetyl-ACP + CO2  (cytosol)
   Genes: ABID13_RS18110

45. Acetyl-CoA C-acyltransferase (decanoyl-CoA) (r), EC 2.3.1.9
   3-Oxododecanoyl-CoA + CoA → Acetyl-CoA + Decanoyl-CoA (n-C10:0CoA)  (cytosol)
   Genes: WP_007859783.1 or WP_007859794.1 or ABID13_RS10915

46. 3-hydroxyacyl-CoA dehydrogenase (3-oxododecanoyl-CoA), EC 1.1.1.35
   3-Oxododecanoyl-CoA + H+ + NADH ⇌ (S)-3-Hydroxydodecanoyl-CoA + NAD+  (cytosol)
   Genes: WP_082197775.1

47. 3-hydroxyacyl-CoA dehydrogenase (3-oxododecanoyl-CoA), EC 1.1.1.35
   (S)-3-Hydroxydodecanoyl-CoA + NAD+ → 3-Oxododecanoyl-CoA + H+ + NADH  (cytosol)
   Genes: WP_007861070.1

Genes: WP_007859783.1, WP_007859794.1, WP_007865161.1, ABID13_RS10915, ABID13_RS18065, ABID13_RS18070, WP_007870498.1, WP_007861920.1, ABID13_RS18110, acpP, WP_007861070.1, WP_007862300.1, WP_007862303.1, WP_007862307.1, WP_007869631.1, WP_082197775.1, fabF, WP_007870506.1